# Glycerophospholipid metabolism - Lichenihabitans sp. PAMC28606
KEGG pathway liz00564
Organism: Lichenihabitans sp. PAMC28606 (Prokaryotes > Bacteria > Alphaproteobacteria > Lichenihabitans)
The steps and any description are KEGG's general ones. This genome's genes are matched to them by orthology.
Class: Metabolism > Lipid metabolism

Phosphatidylcholine (PC) biosynthesis, PE => PC (module M00091, complete in this genome)
1) Phosphatidylethanolamine => Phosphatidyl-N-methylethanolamine. S-Adenosyl-L-methionine + Phosphatidylethanolamine <=> S-Adenosyl-L-homocysteine + Phosphatidyl-N-methylethanolamine (R02056, EC 2.1.1.17). Catalysed by phosphatidylethanolamine/phosphatidyl-N-methylethanolamine N-methyltransferase: LGH83_13780.
2) Phosphatidyl-N-methylethanolamine => Phosphatidyl-N-dimethylethanolamine. S-Adenosyl-L-methionine + Phosphatidyl-N-methylethanolamine <=> S-Adenosyl-L-homocysteine + Phosphatidyl-N-dimethylethanolamine (R03424, EC 2.1.1.71). Catalysed by phosphatidylethanolamine/phosphatidyl-N-methylethanolamine N-methyltransferase: LGH83_13780.
3) Phosphatidyl-N-dimethylethanolamine => Phosphatidylcholine. S-Adenosyl-L-methionine + Phosphatidyl-N-dimethylethanolamine <=> S-Adenosyl-L-homocysteine + Phosphatidylcholine (R01320, EC 2.1.1.71). Catalysed by phosphatidylethanolamine/phosphatidyl-N-methylethanolamine N-methyltransferase: LGH83_13780.

Phosphatidylethanolamine (PE) biosynthesis, PA => PS => PE (module M00093, complete in this genome)
1) Phosphatidate => CDP-diacylglycerol. CTP + Phosphatidate <=> Diphosphate + CDP-diacylglycerol (R01799, EC 2.7.7.41). Catalysed by phosphatidate cytidylyltransferase: LGH83_04145.
2) CDP-diacylglycerol => Phosphatidylserine. CDP-diacylglycerol + L-Serine <=> CMP + Phosphatidylserine (R01800, EC 2.7.8.8). Catalysed by CDP-diacylglycerol---serine O-phosphatidyltransferase: LGH83_03295.
3) Phosphatidylserine => Phosphatidylethanolamine. Phosphatidylserine <=> Phosphatidylethanolamine + CO2 (R02055, EC 4.1.1.65). Catalysed by phosphatidylserine decarboxylase: LGH83_03305.

Further reactions
- 1,2-Diacyl-sn-glycerol => Diacylglycerylhomoserine. 1,2-Diacyl-sn-glycerol + S-Adenosyl-L-methionine <=> Diacylglycerylhomoserine + 5'-Methylthioadenosine (R09072). Catalysed by S-adenosylmethionine-diacylglycerol 3-amino-3-carboxypropyl transferase: LGH83_05815.
- Diacylglycerylhomoserine => Diacylglyceryl-N,N,N-trimethylhomoserine. Diacylglycerylhomoserine + 3 S-Adenosyl-L-methionine <=> Diacylglyceryl-N,N,N-trimethylhomoserine + 3 S-Adenosyl-L-homocysteine (R09073). Catalysed by S-adenosylmethionine-diacylgycerolhomoserine-N-methlytransferase: LGH83_05820.
- Phosphatidylcholine => Choline phosphate + 1,2-Diacyl-sn-glycerol. Phosphatidylcholine + H2O <=> 1,2-Diacyl-sn-glycerol + Choline phosphate (R01312, EC 3.1.4.3). Catalysed by phospholipase C: LGH83_16570.
- sn-Glycero-3-phosphocholine => sn-Glycerol 3-phosphate + Choline. sn-Glycero-3-phosphocholine + H2O <=> Choline + sn-Glycerol 3-phosphate (R01030, EC 3.1.4.46). Catalysed by glycerophosphoryl diester phosphodiesterase: LGH83_16015.
- sn-Glycerol 3-phosphate <=> Glycerone phosphate. sn-Glycerol 3-phosphate + NAD+ <=> Glycerone phosphate + NADH + H+ (R00842, EC 1.1.1.94). Catalysed by glycerol-3-phosphate dehydrogenase (NAD(P)+): LGH83_05580.
- 1-Acyl-sn-glycerol 3-phosphate => Phosphatidate. Phosphatidate + CoA <=> 1-Acyl-sn-glycerol 3-phosphate + Acyl-CoA (R02241, EC 2.3.1.51). Catalysed by 1-acyl-sn-glycerol-3-phosphate acyltransferase: LGH83_12255.
- sn-Glycerol 3-phosphate <=> Glycerone phosphate. sn-Glycerol 3-phosphate + NADP+ <=> Glycerone phosphate + NADPH + H+ (R00844, EC 1.1.1.94). Catalysed by glycerol-3-phosphate dehydrogenase (NAD(P)+): LGH83_05580.
- sn-Glycerol 3-phosphate <=> Glycerone phosphate. sn-Glycerol 3-phosphate + FAD <=> Glycerone phosphate + FADH2 (R00848, EC 1.1.5.3). Catalysed by glycerol-3-phosphate dehydrogenase: glpD (LGH83_12480), LGH83_16765.
- sn-Glycerol 3-phosphate => 1-Acyl-sn-glycerol 3-phosphate. Acyl phosphate + sn-Glycerol 3-phosphate <=> 1-Acyl-sn-glycerol 3-phosphate + Orthophosphate (R12241, EC 2.3.1.275). Catalysed by acyl phosphate:glycerol-3-phosphate acyltransferase: plsY (LGH83_03470).
- Phosphatidylethanolamine => Ethanolamine phosphate + 1,2-Diacyl-sn-glycerol. Phosphatidylethanolamine + H2O <=> 1,2-Diacyl-sn-glycerol + Ethanolamine phosphate (R02052, EC 3.1.4.3). Catalysed by phospholipase C: LGH83_16570.
- Ethanolamine <=> Acetaldehyde. Ethanolamine <=> Acetaldehyde + Ammonia (R00749, EC 4.3.1.7). Catalysed by ethanolamine ammonia-lyase large subunit: LGH83_01100; ethanolamine ammonia-lyase small subunit: eutC (LGH83_01095).
- sn-Glycero-3-phosphoethanolamine => Ethanolamine + sn-Glycerol 3-phosphate. sn-Glycero-3-phosphoethanolamine + H2O <=> Ethanolamine + sn-Glycerol 3-phosphate (R01470, EC 3.1.4.46). Catalysed by glycerophosphoryl diester phosphodiesterase: LGH83_16015.
- 2-Acyl-sn-glycero-3-phosphoethanolamine => Phosphatidylethanolamine. Acyl-[acyl-carrier protein] + 2-Acyl-sn-glycero-3-phosphoethanolamine <=> Acyl-carrier protein + Phosphatidylethanolamine (R04864, EC 2.3.1.40). Catalysed by acyl-[acyl-carrier-protein]-phospholipid O-acyltransferase / long-chain-fatty-acid--[acyl-carrier-protein] ligase: LGH83_08035.
- CDP-diacylglycerol => Phosphatidylglycerophosphate. CDP-diacylglycerol + sn-Glycerol 3-phosphate <=> CMP + Phosphatidylglycerophosphate (R01801, EC 2.7.8.5). Catalysed by CDP-diacylglycerol---glycerol-3-phosphate 3-phosphatidyltransferase: pgsA (LGH83_12885).
- Phosphatidylglycerol => 1,2-Diacyl-sn-glycerol + 1,2-Diacyl-sn-glycerol. Phosphatidylglycerol + H2O <=> 1,2-Diacyl-sn-glycerol + sn-Glycerol 3-phosphate (R02027, EC 3.1.4.3). Catalysed by phospholipase C: LGH83_16570.
- CDP-diacylglycerol + Phosphatidylglycerol => Cardiolipin. Phosphatidylglycerol + CDP-diacylglycerol <=> Cardiolipin + CMP (R02030, EC 2.7.8.41). Catalysed by cardiolipin synthase (CMP-forming): LGH83_02990, pgsA.

Other genes on the map
- LGH83_05775: alpha/beta hydrolase [K01048; EC 3.1.1.5]

Compounds on the reference map, across all species
Acyl-CoA; L-Serine; Acetaldehyde; sn-Glycerol 3-phosphate; Glycerone phosphate; Choline; Phosphatidylcholine; Ethanolamine; CDP-diacylglycerol; CDP-choline; Phosphatidylglycerol; Ethanolamine phosphate; Phosphatidylethanolamine; Phosphatidate; CDP-glycerol; CDP-ethanolamine; Choline phosphate; sn-Glycerol 1-phosphate; 1,2-Diacyl-sn-glycerol; sn-Glycero-3-phosphocholine; 1-Acyl-sn-glycerol 3-phosphate; 1-Phosphatidyl-D-myo-inositol; N-Methylethanolamine phosphate; sn-Glycero-3-phosphoethanolamine; Phosphatidyl-N-methylethanolamine; Acetylcholine; Phosphatidylserine; Acylglycerone phosphate; 1-Acylglycerophosphoinositol; L-Serine-phosphoethanolamine; Phosphatidylglycerophosphate; 2-Acyl-sn-glycerol 3-phosphate; 1-Acyl-sn-glycero-3-phosphocholine; 2-Acyl-sn-glycero-3-phosphocholine; Phosphatidyl-N-dimethylethanolamine; 1-Acyl-sn-glycero-3-phosphoethanolamine; 3-(O-Geranylgeranyl)-sn-glycerol 1-phosphate; 2,3-Bis-(O-geranylgeranyl)-sn-glycerol 1-phosphate; 2-Acyl-sn-glycero-3-phosphoethanolamine; 2-Acyl-sn-glycero-3-phosphoserine; Aminoacyl-phosphatidylglycerol; Cardiolipin; Triethanolamine; Diethanolamine; Phosphodimethylethanolamine; CDP-2,3-bis-(O-geranylgeranyl)-sn-glycerol; 1-Acyl-sn-glycero-3-phosphoserine; 1-Acyl-sn-glycero-3-phosphoglycerol; Monolysocardiolipin; Diacylglycerylhomoserine; Diacylglyceryl-N,N,N-trimethylhomoserine; 2,3-Bis-(O-geranylgeranyl)-sn-glycero-1-phospho-L-serine; 2,3-Bis-(O-phytanyl)-sn-glycerol 1-phosphate; Heptaprenylglyceryl phosphate; Heptaprenylglycerol; Diacetylheptaprenylglycerol

Modules complete in this genome
- Phosphatidylcholine (PC) biosynthesis, PE => PC (M00091)
- Phosphatidylethanolamine (PE) biosynthesis, PA => PS => PE (M00093)

Related pathways
- Glycolysis / Gluconeogenesis; Glycine, serine and threonine metabolism; Glycerolipid metabolism; Inositol phosphate metabolism; Pyruvate metabolism
